# Cell wall organisation > pectin > modification and degradation > pectin acetylesterase

Organism: Sequoiadendron giganteum
Source: MapMan bin assignment (PLAZA 5.0)

Genes assigned to this bin (3):
- SEGI_30809
- SEGI_17013
- SEGI_00157

Identifier: 21.3.5.4
Parent bin: Cell wall organisation > pectin > modification and degradation
